L-threonine degradation via oxydo-reductase pathway in Luteimonas salinisoli

Class: Amino-acid degradation. Proteins placed by automatic annotation (unreviewed entries).

Sub-pathway: glycine from L-threonine
Step 1 of 2: L-threonine 3-dehydrogenase (EC 1.1.1.103). Genes: tdh (H0E84_14680, A0A853JE69)
  L-threonine + NAD(+) = (2S)-2-amino-3-oxobutanoate + NADH + H(+) [RHEA:13161]
Step 2 of 2: glycine C-acetyltransferase (EC 2.3.1.29). Genes: kbl (H0E84_14695, A0A853JE68)
  glycine + acetyl-CoA = (2S)-2-amino-3-oxobutanoate + CoA [RHEA:20736]
